One subsystem of 2850322.3 (emmamglass/ProbioticsAndWomensHealth), a genome-scale metabolic model of Diplocloster modestus: 7 reactions and 9 genes.
The model file names no subsystems; reactions are grouped by the subsystem or pathway that their identifiers have in BiGG, VMH, KEGG or MetaCyc, so a group may be only a fragment of its pathway.
Identifiers like sth:STH2331 are KEGG genes, often of other species, which seem to stand in for this genome's matching genes.

1. dimethyl sulfide:menaquinone oxidoreductase, EC 1.8.5.3
   Methyl sulfide + mql7 + H2O <-> DMSO + Menaquinol  (cytosol)
   Genes: sth:STH2331

2. 3'-Phospho-5'-Adenylyl Sulfate 3'-Phosphohydrolase, EC 3.1.3.7
   3-phosphoadenylylsulfate + H2O -> APS + Phosphate  (cytosol)
   Genes: bhan:CGC63_05725 or emi:Emin_0675

3. Amp,Sulfite:Acceptor Oxidoreductase (Adenosine-5'-Phosphosulfate-Forming), EC 1.8.99.2
   FADH2 + APS -> FAD + AMP + H+ + Sulfite  (cytosol)
   Genes: rob:CK5_24520

4. alkanesulfonate, reduced-FMN:oxygen oxidoreductase, EC 1.14.14.5
   Alkanesulfonate + O2 + FMNH2 <-> H2O + FMN + Sulfite + RCHO  (cytosol)
   Genes: sacg:FDZ84_13365 or pam:PANA_1376

5. thiosulfate:cyanide sulfurtranserase, EC 2.8.1.1
   HCN + H2S2O3 <-> Thiocyanate + H+ + Sulfite  (cytosol)
   Genes: rix:RO1_20280

6. Phosphoadenylyl-Sulfate Reductase (Thioredoxin), EC 1.8.4.8
   3-phosphoadenylylsulfate + trdrd <-> Adenosine 3-5-bisphosphate + H+ + Sulfite + trdox  (cytosol)
   Genes: rix:RO1_17090 or tha:TAM4_1044

7. L-Homocysteine Hydrogen-Sulfide-Lyase (Deaminating; 2-Oxobutanoate-Forming), EC 4.4.1.2
   H2O + Homocysteine -> NH3 + H+ + 2-Oxobutyrate + H2S  (cytosol)

Subsystem: Sulfur metabolism